Organism: Secale cereale
Source: MapMan bin assignment (PLAZA 5.0)

Genes assigned to this bin (1):
- GWHGASIY014725

MapMan bin: RNA processing > pre-mRNA splicing > spliceosome-associated non-snRNP MOS4-associated complex (MAC) > core components > component MOS4
Identifier: 16.2.5.1.1
Parent bin: RNA processing > pre-mRNA splicing > spliceosome-associated non-snRNP MOS4-associated complex (MAC) > core components
